Pathway: Glycerophospholipid metabolism - Anoxybacteroides amylolyticum
KEGG pathway aamy00564
Organism: Anoxybacteroides amylolyticum (Prokaryotes > Bacteria > Bacilli > Anoxybacteroides)
Projected from a reference pathway through KEGG orthologs, so not all of it need apply to this organism.
Class: Metabolism > Lipid metabolism

[Phosphatidylethanolamine (PE) biosynthesis, PA => PS => PE (module M00093, complete in this genome)]
Step 1: Phosphatidate => CDP-diacylglycerol. CTP + Phosphatidate <=> Diphosphate + CDP-diacylglycerol (R01799, EC 2.7.7.41). Catalysed by phosphatidate cytidylyltransferase: GFC30_1548.
Step 2: CDP-diacylglycerol => Phosphatidylserine. CDP-diacylglycerol + L-Serine <=> CMP + Phosphatidylserine (R01800, EC 2.7.8.8). Catalysed by CDP-diacylglycerol---serine O-phosphatidyltransferase: pssA (GFC30_2725).
Step 3: Phosphatidylserine => Phosphatidylethanolamine. Phosphatidylserine <=> Phosphatidylethanolamine + CO2 (R02055, EC 4.1.1.65). Catalysed by phosphatidylserine decarboxylase: psd (GFC30_2724).

[Further reactions]
- 1,2-Diacyl-sn-glycerol => Phosphatidate. ATP + 1,2-Diacyl-sn-glycerol <=> ADP + Phosphatidate (R02240, EC 2.7.1.107). Catalysed by diacylglycerol kinase (ATP): dagK (GFC30_775).
- sn-Glycero-3-phosphocholine => sn-Glycerol 3-phosphate + Choline. sn-Glycero-3-phosphocholine + H2O <=> Choline + sn-Glycerol 3-phosphate (R01030, EC 3.1.4.46). Catalysed by glycerophosphoryl diester phosphodiesterase: GFC30_2574.
- sn-Glycerol 3-phosphate <=> Glycerone phosphate. sn-Glycerol 3-phosphate + NAD+ <=> Glycerone phosphate + NADH + H+ (R00842, EC 1.1.1.94). Catalysed by glycerol-3-phosphate dehydrogenase (NAD(P)+): GFC30_2418.
- 1-Acyl-sn-glycerol 3-phosphate => Phosphatidate. Phosphatidate + CoA <=> 1-Acyl-sn-glycerol 3-phosphate + Acyl-CoA (R02241, EC 2.3.1.51). Catalysed by 1-acyl-sn-glycerol-3-phosphate acyltransferase: GFC30_2428.
- sn-Glycerol 1-phosphate => Heptaprenylglyceryl phosphate. sn-Glycerol 1-phosphate + all-trans-Heptaprenyl diphosphate <=> Heptaprenylglyceryl phosphate + Diphosphate (R12699, EC 2.5.1.-). Catalysed by heptaprenylglyceryl phosphate synthase: GFC30_711.
- Heptaprenylglycerol => Diacetylheptaprenylglycerol. Heptaprenylglycerol + 2 Acetyl-CoA <=> Diacetylheptaprenylglycerol + 2 CoA (R12701, EC 2.3.1.-). Catalysed by heptaprenylglycerol acetyltransferase: GFC30_559.
- sn-Glycerol 3-phosphate <=> Glycerone phosphate. sn-Glycerol 3-phosphate + NADP+ <=> Glycerone phosphate + NADPH + H+ (R00844, EC 1.1.1.94). Catalysed by glycerol-3-phosphate dehydrogenase (NAD(P)+): GFC30_2418.
- sn-Glycerol 3-phosphate <=> Glycerone phosphate. sn-Glycerol 3-phosphate + FAD <=> Glycerone phosphate + FADH2 (R00848, EC 1.1.5.3). Catalysed by glycerol-3-phosphate dehydrogenase: GFC30_2345.
- sn-Glycerol 3-phosphate => 1-Acyl-sn-glycerol 3-phosphate. Acyl phosphate + sn-Glycerol 3-phosphate <=> 1-Acyl-sn-glycerol 3-phosphate + Orthophosphate (R12241, EC 2.3.1.275). Catalysed by acyl phosphate:glycerol-3-phosphate acyltransferase: plsY (GFC30_2079).
- sn-Glycero-3-phosphoethanolamine => Ethanolamine + sn-Glycerol 3-phosphate. sn-Glycero-3-phosphoethanolamine + H2O <=> Ethanolamine + sn-Glycerol 3-phosphate (R01470, EC 3.1.4.46). Catalysed by glycerophosphoryl diester phosphodiesterase: GFC30_2574.
- CDP-diacylglycerol => Phosphatidylglycerophosphate. CDP-diacylglycerol + sn-Glycerol 3-phosphate <=> CMP + Phosphatidylglycerophosphate (R01801, EC 2.7.8.5). Catalysed by CDP-diacylglycerol---glycerol-3-phosphate 3-phosphatidyltransferase: pgsA (GFC30_1588).
- Phosphatidylglycerol => Cardiolipin. 2 Phosphatidylglycerol <=> Cardiolipin + Glycerol (R07390, EC 2.7.8.-). Catalysed by cardiolipin synthase A/B: cls (GFC30_1156), cls (GFC30_328).

[Other genes on the map]
- ytpA (GFC30_3139): phospholipase ytpA [K01048; EC 3.1.1.5]

[Modules complete in this genome]
- Phosphatidylethanolamine (PE) biosynthesis, PA => PS => PE (M00093)
